Nitrogen metabolism in Neodiprion lecontei

Class: Energy metabolism. Proteins placed by automatic annotation (unreviewed entries).

Member: glutamate synthase (NADH) (EC 1.4.1.14). Genes: LOC107216749 (A0A6J0B7D1)
  2 L-glutamate + NAD(+) = L-glutamine + 2-oxoglutarate + NADH + H(+) [RHEA:13753]
